Taurine and hypotaurine metabolism - Deinococcus radiodurans
KEGG pathway dra00430
Organism: Deinococcus radiodurans (Prokaryotes > Bacteria > Deinococcota > Deinococcus)
Genes are placed on KEGG's reference pathway by orthology. The organism may not use every step.
Class: Metabolism > Metabolism of other amino acids

## Phosphate acetyltransferase-acetate kinase pathway, acetyl-CoA => acetate (module M00579, complete in this genome)
1. Acetyl-CoA <=> Acetyl phosphate. Acetyl-CoA + Orthophosphate <=> CoA + Acetyl phosphate (R00230, EC 2.3.1.8). Catalysed by phosphate acetyltransferase: DR_0073.
2. Acetyl phosphate <=> Acetate. ATP + Acetate <=> ADP + Acetyl phosphate (R00315, EC 2.7.2.1). Catalysed by acetate kinase: DR_2602.

## Further reactions
* Taurine => 5-L-Glutamyl-taurine. (5-L-Glutamyl)-peptide + Taurine <=> Peptide + 5-L-Glutamyl-taurine (R01687, EC 2.3.2.2). Catalysed by gamma-glutamyltranspeptidase / glutathione hydrolase: DR_1524.
* L-Alanine <=> Pyruvate. L-Alanine + NAD+ + H2O <=> Pyruvate + Ammonia + NADH + H+ (R00396, EC 1.4.1.1). Catalysed by alanine dehydrogenase: DR_1895.

## Compounds on the reference map, across all species
Pyruvate; Acetyl-CoA; L-Glutamate; 2-Oxoglutarate; Acetate; L-Alanine; Acetaldehyde; Sulfite; L-Cysteine; Acetyl phosphate; Taurine; L-Cysteate; Hypotaurine; Sulfoacetaldehyde; 3-Sulfino-L-alanine; Cysteamine; Taurocyamine; N-Phosphotaurocyamine; Taurocholate; 2-Hydroxyethanesulfonate; 5-L-Glutamyl-taurine; Aminoacetaldehyde; Sulfoacetate; Sulfoacetyl-CoA

## Modules complete in this genome
* Phosphate acetyltransferase-acetate kinase pathway, acetyl-CoA => acetate (M00579)

## Related pathways
* Cysteine and methionine metabolism; Cyanoamino acid metabolism; Glutathione metabolism; Pyruvate metabolism; Sulfur metabolism
